A KEGG organism pathway
Organism: Bradyrhizobium canariense (Prokaryotes > Bacteria > Alphaproteobacteria > Bradyrhizobium)
Genes are placed on KEGG's reference pathway by orthology. The organism may not use every step.

Reactions:
  Formamide => Ammonia. Formamide + H2O <=> Formate + Ammonia (R00524, EC 3.5.1.49). Catalysed by formamidase: BcanWSM471_35975.
  alpha-Aminopropiononitrile => Alanine. alpha-Aminopropiononitrile + 2 H2O <=> Alanine + Ammonia (R03542, EC 3.5.5.1). Catalysed by nitrilase: BcanWSM471_22980.
  gamma-Amino-gamma-cyanobutanoate => Glutamate. gamma-Amino-gamma-cyanobutanoate + 2 H2O <=> Glutamate + Ammonia (R01887, EC 3.5.5.1). Catalysed by nitrilase: BcanWSM471_22980.
  L-Asparagine => L-Aspartate. L-Asparagine + H2O <=> L-Aspartate + Ammonia (R00485, EC 3.5.1.1). Catalysed by L-asparaginase: BcanWSM471_18270.
  3-Cyano-L-alanine => gamma-Glutamyl-beta-cyanoalanine. 3-Cyano-L-alanine + L-Glutamate <=> gamma-Glutamyl-beta-cyanoalanine + H2O (R03970, EC 2.3.2.2). Catalysed by gamma-glutamyltranspeptidase / glutathione hydrolase: ggt (BcanWSM471_00545), ggt (BcanWSM471_01435), BcanWSM471_09325, ggt (BcanWSM471_11070), BcanWSM471_13660.
  3-Aminopropiononitrile => gamma-Glutamyl-beta-aminopropiononitrile. 3-Aminopropiononitrile + L-Glutamate <=> gamma-Glutamyl-beta-aminopropiononitrile + H2O (R03971, EC 2.3.2.2). Catalysed by gamma-glutamyltranspeptidase / glutathione hydrolase: ggt, BcanWSM471_09325, BcanWSM471_13660.
  Dhurrin => (S)-4-Hydroxymandelonitrile. Dhurrin + H2O <=> (S)-4-Hydroxymandelonitrile + beta-D-Glucose (R10035, EC 3.2.1.21). Catalysed by beta-glucosidase: BcanWSM471_27390.
  Glycine <=> L-Serine. 5,10-Methylenetetrahydrofolate + Glycine + H2O <=> Tetrahydrofolate + L-Serine (R00945, EC 2.1.2.1). Catalysed by glycine hydroxymethyltransferase: BcanWSM471_22425.
  Prunasin => Mandelonitrile. Prunasin + H2O <=> Mandelonitrile + D-Glucose (R02558, EC 3.2.1.21). Catalysed by beta-glucosidase: BcanWSM471_27390.
  Amygdalin => Prunasin. Prunasin + D-Glucose <=> Amygdalin + H2O (R02985, EC 3.2.1.21). Catalysed by beta-glucosidase: BcanWSM471_27390.
  Lotaustralin => (2R)-2-Hydroxy-2-methylbutanenitrile. Lotaustralin + H2O <=> (2R)-2-Hydroxy-2-methylbutanenitrile + beta-D-Glucose (R10039, EC 3.2.1.21). Catalysed by beta-glucosidase: BcanWSM471_27390.
  Linamarin => Acetone cyanohydrin. Linamarin + H2O <=> Acetone cyanohydrin + beta-D-Glucose (R10040, EC 3.2.1.21). Catalysed by beta-glucosidase: BcanWSM471_27390.

This pathway is Cyanoamino acid metabolism - Bradyrhizobium canariense.
KEGG pathway bcan00460
Class: Metabolism > Metabolism of other amino acids
